AGORA2 Staphylococcus xylosus ERR2221122: Starch and sucrose metabolism
Organism: Staphylococcus xylosus ERR2221122
5 reactions and 3 genes.

1. beta-fructofuranosidase, EC 3.2.1.26
   H2O + Sucrose 6-phosphate => D-Fructose + D-Glucose 6-phosphate  (cytosol)
   MetaNetX MNXR82862

2. Alpha-Glucosidase, EC 3.2.1.20
   H2O + Maltose => 2 D-glucose  (cytosol)
   Genes: ERR2221122.contigs.RAST.CDS.196
   KEGG R00028; MetaNetX MNXR101350

3. maltose-6-phosphate hydrolase, EC 3.2.1.122
   H2O + Maltose 6-phosphate => D-Glucose 6-phosphate + D-glucose  (cytosol)
   MetaNetX MNXR93691

4. maltose O-acetyltransferase, EC 2.3.1.79
   Acetyl-CoA + Maltose <=> Acetyl-maltose + CoA  (cytosol)
   Genes: ERR2221122.contigs.RAST.CDS.864
   MetaNetX MNXR3392

5. trehalose-6-phosphate hydrolase, EC 3.2.1.93
   H2O + alpha,alpha-Trehalose 6-phosphate => D-Glucose 6-phosphate + D-glucose  (cytosol)
   Genes: ERR2221122.contigs.RAST.CDS.282
   MetaNetX MNXR93690